Organism: Schrenkiella parvula
Source: MapMan bin assignment (PLAZA 5.0)

Genes assigned to this bin (2):
- Sp2g24030
- Sp6g34750

MapMan bin: RNA biosynthesis > RNA polymerase II-dependent transcription > transcription initiation > TATA box-binding protein (TBP) regulation > NC2 regulator heterodimer > component beta
Identifier: 15.3.3.6.1.2
Parent bin: RNA biosynthesis > RNA polymerase II-dependent transcription > transcription initiation > TATA box-binding protein (TBP) regulation > NC2 regulator heterodimer
